MapMan bin: Lipid metabolism > fatty acid biosynthesis > acetyl-CoA generation > malonyl-CoA decarboxylase
Species: Cardamine hirsuta
Database: MapMan bin assignment (PLAZA 5.0)
Identifier: 5.1.2.4
Parent bin: Lipid metabolism > fatty acid biosynthesis > acetyl-CoA generation

Genes assigned to this bin (1):
- CARHR253140
